Citrate cycle (TCA cycle) - Sphingomonas sinipercae
KEGG pathway ssin00020
Organism: Sphingomonas sinipercae (Prokaryotes > Bacteria > Alphaproteobacteria > Sphingomonas)
The steps and any description are KEGG's general ones. This genome's genes are matched to them by orthology.
Class: Metabolism > Carbohydrate metabolism

[Citrate cycle (TCA cycle, Krebs cycle) (module M00009, complete in this genome)]
(1) Acetyl-CoA + Oxaloacetate <=> Citrate. Citrate + CoA <=> Acetyl-CoA + H2O + Oxaloacetate (R00351, EC 2.3.3.1). Catalysed by citrate synthase: G7078_05075.
(2) Citrate <=> Isocitrate. Citrate <=> cis-Aconitate + H2O (R01325, EC 4.2.1.3). Catalysed by aconitate hydratase A / 2-methylisocitrate dehydratase: acnA (G7078_02985). Then: Isocitrate <=> cis-Aconitate + H2O (R01900, EC 4.2.1.3). Catalysed by aconitate hydratase A / 2-methylisocitrate dehydratase: acnA. Alternatively: Citrate <=> Isocitrate (R01324, EC 4.2.1.3). Catalysed by aconitate hydratase A / 2-methylisocitrate dehydratase: acnA.
(3) Isocitrate => 2-Oxoglutarate. Isocitrate + NADP+ <=> Oxalosuccinate + NADPH + H+ (R01899, EC 1.1.1.42). Catalysed by isocitrate dehydrogenase: G7078_06840. Then: Oxalosuccinate <=> 2-Oxoglutarate + CO2 (R00268, EC 1.1.1.42). Catalysed by isocitrate dehydrogenase: G7078_06840. Alternatively: Isocitrate + NADP+ <=> 2-Oxoglutarate + CO2 + NADPH + H+ (R00267, EC 1.1.1.42). Catalysed by isocitrate dehydrogenase: G7078_06840.
(4) 2-Oxoglutarate + Enzyme N6-(lipoyl)lysine => [Dihydrolipoyllysine-residue succinyltransferase] S-succinyldihydrolipoyllysine. 2-Oxoglutarate + Thiamin diphosphate <=> 3-Carboxy-1-hydroxypropyl-ThPP + CO2 (R00621, EC 1.2.4.2). Catalysed by 2-oxoglutarate dehydrogenase E1 component: G7078_09785. Then: 3-Carboxy-1-hydroxypropyl-ThPP + Enzyme N6-(lipoyl)lysine <=> [Dihydrolipoyllysine-residue succinyltransferase] S-succinyldihydrolipoyllysine + Thiamin diphosphate (R03316, EC 1.2.4.2). Catalysed by 2-oxoglutarate dehydrogenase E1 component: G7078_09785. Alternatively: 2-Oxoglutarate + Enzyme N6-(lipoyl)lysine <=> [Dihydrolipoyllysine-residue succinyltransferase] S-succinyldihydrolipoyllysine + CO2 (R01700, EC 1.2.4.2). Catalysed by 2-oxoglutarate dehydrogenase E1 component: G7078_09785.
(5) [Dihydrolipoyllysine-residue succinyltransferase] S-succinyldihydrolipoyllysine <=> Succinyl-CoA + Enzyme N6-(dihydrolipoyl)lysine. Succinyl-CoA + Enzyme N6-(dihydrolipoyl)lysine <=> CoA + [Dihydrolipoyllysine-residue succinyltransferase] S-succinyldihydrolipoyllysine (R02570, EC 2.3.1.61). Catalysed by 2-oxoglutarate dehydrogenase E2 component (dihydrolipoamide succinyltransferase): G7078_08075, odhB (G7078_09790).
(6) Enzyme N6-(dihydrolipoyl)lysine <=> Enzyme N6-(lipoyl)lysine. Enzyme N6-(dihydrolipoyl)lysine + NAD+ <=> Enzyme N6-(lipoyl)lysine + NADH + H+ (R07618, EC 1.8.1.4). Catalysed by dihydrolipoyl dehydrogenase: lpdA (G7078_04065), lpdA (G7078_09815).
* Alternative to steps 4-5: 2-Oxoglutarate <=> Succinyl-CoA. 2 Reduced ferredoxin + Succinyl-CoA + CO2 + 2 H+ <=> 2 Oxidized ferredoxin + 2-Oxoglutarate + CoA (R01197, EC 1.2.7.11, 1.2.7.3). Catalysed by 2-oxoglutarate/2-oxoacid ferredoxin oxidoreductase subunit alpha: G7078_08215; 2-oxoglutarate/2-oxoacid ferredoxin oxidoreductase subunit beta: G7078_08210.
(7) Succinyl-CoA <=> Succinate. ATP + Succinate + CoA <=> ADP + Orthophosphate + Succinyl-CoA (R00405, EC 6.2.1.5). Catalysed by succinyl-CoA synthetase alpha subunit: sucD (G7078_09780); succinyl-CoA synthetase beta subunit: sucC (G7078_02025).
(8) Succinate <=> Fumarate. Quinone + Succinate <=> Hydroquinone + Fumarate (R02164, EC 1.3.5.1). Catalysed by succinate dehydrogenase flavoprotein subunit: G7078_02670; succinate dehydrogenase iron-sulfur subunit: G7078_09855; succinate dehydrogenase cytochrome b subunit: sdhC (G7078_02680); succinate dehydrogenase membrane anchor subunit: sdhD (G7078_02675).
(9) Fumarate <=> (S)-Malate. (S)-Malate <=> Fumarate + H2O (R01082, EC 4.2.1.2). Catalysed by fumarate hydratase, class II: fumC (G7078_03010).
(10) (S)-Malate <=> Oxaloacetate. (S)-Malate + NAD+ <=> Oxaloacetate + NADH + H+ (R00342, EC 1.1.1.37). Catalysed by malate dehydrogenase: mdh (G7078_09770).

[Pyruvate oxidation, pyruvate => acetyl-CoA (module M00307, complete in this genome)]
(1) Pyruvate + Thiamin diphosphate => 2-(alpha-Hydroxyethyl)thiamine diphosphate. Pyruvate + Thiamin diphosphate <=> 2-(alpha-Hydroxyethyl)thiamine diphosphate + CO2 (R00014, EC 1.2.4.1). Catalysed by pyruvate dehydrogenase E1 component subunit alpha: pdhA (G7078_05985); pyruvate dehydrogenase E1 component subunit beta: G7078_05990.
(2) 2-(alpha-Hydroxyethyl)thiamine diphosphate + Enzyme N6-(lipoyl)lysine <=> [Dihydrolipoyllysine-residue acetyltransferase] S-acetyldihydrolipoyllysine + Thiamin diphosphate (R03270, EC 1.2.4.1). Catalysed by pyruvate dehydrogenase E1 component subunit alpha: pdhA; pyruvate dehydrogenase E1 component subunit beta: G7078_05990.
(3) [Dihydrolipoyllysine-residue acetyltransferase] S-acetyldihydrolipoyllysine <=> Acetyl-CoA + Enzyme N6-(dihydrolipoyl)lysine. Acetyl-CoA + Enzyme N6-(dihydrolipoyl)lysine <=> CoA + [Dihydrolipoyllysine-residue acetyltransferase] S-acetyldihydrolipoyllysine (R02569, EC 2.3.1.12). Catalysed by pyruvate dehydrogenase E2 component (dihydrolipoyllysine-residue acetyltransferase): G7078_04305.
* Alternative to steps 1-3: Pyruvate => Acetyl-CoA. Pyruvate + CoA + NAD+ <=> Acetyl-CoA + CO2 + NADH + H+ (R00209, EC 1.2.1.104). Catalysed by pyruvate dehydrogenase E1 component subunit alpha: pdhA; pyruvate dehydrogenase E1 component subunit beta: G7078_05990; dihydrolipoyl dehydrogenase: lpdA; pyruvate dehydrogenase E2 component (dihydrolipoyllysine-residue acetyltransferase): G7078_04305. Alternatively: 2 Reduced ferredoxin + Acetyl-CoA + CO2 + 2 H+ <=> 2 Oxidized ferredoxin + Pyruvate + CoA (R01196, EC 1.2.7.11). Catalysed by 2-oxoglutarate/2-oxoacid ferredoxin oxidoreductase subunit alpha: G7078_08215; 2-oxoglutarate/2-oxoacid ferredoxin oxidoreductase subunit beta: G7078_08210.
(4) Enzyme N6-(dihydrolipoyl)lysine <=> Enzyme N6-(lipoyl)lysine. Reaction R07618 (lpdA), as in step 6 of module M00009.

[Further reactions]
* Oxaloacetate => Phosphoenolpyruvate. ATP + Oxaloacetate <=> ADP + Phosphoenolpyruvate + CO2 (R00341, EC 4.1.1.49). Catalysed by phosphoenolpyruvate carboxykinase (ATP): G7078_05215.

[Modules complete in this genome]
* Citrate cycle, first carbon oxidation, oxaloacetate => 2-oxoglutarate (M00010)
* Citrate cycle, second carbon oxidation, 2-oxoglutarate => oxaloacetate (M00011)
* Gluconeogenesis, oxaloacetate => fructose-6P (M00003)
* Citrate cycle (TCA cycle, Krebs cycle) (M00009)
* Pyruvate oxidation, pyruvate => acetyl-CoA (M00307)
